OBART08G15790 targets
Oryza barthii, PlantRegMap

Method: promoter scan with the factor's binding motif, no further support

Genes with the motif in their promoter (239):
EPlOBAG00000000263, EPlOBAG00000000458, EPlOBAG00000000957, EPlOBAG00000001143, EPlOBAG00000001493, EPlOBAG00000001535, EPlOBAG00000001602, EPlOBAG00000001889, EPlOBAG00000002004, EPlOBAG00000002271, EPlOBAG00000002620, EPlOBAG00000002656, EPlOBAG00000002664, EPlOBAG00000002671, EPlOBAG00000002799, OBART01G00140, OBART01G01790, OBART01G03830, OBART01G04530, OBART01G06430, OBART01G08190, OBART01G09380, OBART01G12420, OBART01G13910, OBART01G14710,
OBART01G15600, OBART01G19870, OBART01G25070, OBART01G27630, OBART01G31310, OBART01G31800, OBART01G31880, OBART01G33620, OBART01G36100, OBART01G38660, OBART01G39470, OBART01G40930, OBART01G42660, OBART01G43540, OBART01G45620, OBART01G45970, OBART02G01530, OBART02G02590, OBART02G05770, OBART02G07470, OBART02G08430, OBART02G09590, OBART02G09820, OBART02G10630, OBART02G11810,
OBART02G12540, OBART02G14640, OBART02G15460, OBART02G17340, OBART02G17350, OBART02G20700, OBART02G21730, OBART02G27090, OBART02G28620, OBART02G32020, OBART02G34910, OBART02G35440, OBART02G35750, OBART02G35980, OBART02G36770, OBART03G00540, OBART03G00860, OBART03G01770, OBART03G01920, OBART03G02300, OBART03G02310, OBART03G09800, OBART03G09880, OBART03G17550, OBART03G19700,
OBART03G20600, OBART03G23000, OBART03G23310, OBART03G24640, OBART03G28180, OBART03G29550, OBART03G30080, OBART03G37260, OBART03G39060, OBART04G00930, OBART04G04230, OBART04G06140, OBART04G06520, OBART04G07000, OBART04G07160, OBART04G09160, OBART04G09340, OBART04G10170, OBART04G11250, OBART04G14200, OBART04G15160, OBART04G15350, OBART04G16870, OBART04G20410, OBART04G21340,
OBART04G23270, OBART04G23830, OBART04G24760, OBART04G26330, OBART05G00340, OBART05G01400, OBART05G03850, OBART05G06180, OBART05G08310, OBART05G09170, OBART05G09710, OBART05G12760, OBART05G13460, OBART05G14500, OBART05G16310, OBART05G18350, OBART05G18370, OBART05G19550, OBART05G19850, OBART05G21990, OBART05G22350, OBART05G22920, OBART05G24590, OBART06G01370, OBART06G02290,
OBART06G02920, OBART06G02930, OBART06G03020, OBART06G08190, OBART06G12340, OBART06G13120, OBART06G15720, OBART06G19120, OBART06G19600, OBART06G22580, OBART06G25130, OBART06G25690, OBART06G27380, OBART07G03170, OBART07G04350, OBART07G04540, OBART07G06210, OBART07G06670, OBART07G08060, OBART07G08210, OBART07G08530, OBART07G08800, OBART07G10430, OBART07G11850, OBART07G12720,
OBART07G14550, OBART07G15030, OBART07G15700, OBART07G18870, OBART07G20130, OBART07G21590, OBART07G21750, OBART07G23540, OBART07G26260, OBART08G00970, OBART08G06930, OBART08G07050, OBART08G07140, OBART08G07500, OBART08G07860, OBART08G08660, OBART08G11830, OBART08G13030, OBART08G13400, OBART08G14790, OBART08G17960, OBART08G19210, OBART08G19570, OBART08G21680, OBART08G23580,
OBART09G02830, OBART09G03240, OBART09G05600, OBART09G14150, OBART09G15710, OBART09G16800, OBART09G20320, OBART09G20330, OBART10G00240, OBART10G02810, OBART10G05010, OBART10G07410, OBART10G08060, OBART10G09510, OBART10G09770, OBART10G09900, OBART10G13910, OBART10G15830, OBART10G16520, OBART10G17700, OBART10G18630, OBART10G19010, OBART11G00850, OBART11G01690, OBART11G03340,
OBART11G04450, OBART11G05490, OBART11G05500, OBART11G05850, OBART11G07420, OBART11G10940, OBART11G11630, OBART11G12190, OBART11G12730, OBART11G14270, OBART11G14510, OBART11G16170, OBART11G16550, OBART11G16960, OBART11G19220, OBART11G20300, OBART11G20590, OBART11G20690, OBART11G21030, OBART11G21520, OBART11G22070, OBART12G01140, OBART12G01400, OBART12G01460, OBART12G02820,
OBART12G03830, OBART12G04690, OBART12G05440, OBART12G06700, OBART12G07100, OBART12G07680, OBART12G08700, OBART12G08950, OBART12G12620, OBART12G13220, OBART12G14290, OBART12G18780, OBART12G18850, OBART12G20290
